Pathway: Nitrogen metabolism - Actinoalloteichus sp. GBA129-24
KEGG pathway acti00910
Organism: Actinoalloteichus sp. GBA129-24 (Prokaryotes > Bacteria > Actinomycetota > Actinoalloteichus)
Genes are placed on KEGG's reference pathway by orthology. The organism may not use every step.
Class: Metabolism > Energy metabolism

[Assimilatory nitrate reduction, nitrate => ammonia (module M00531, partly present)]
1) Nitrate <=> Nitrite. Nitrite + Acceptor + H2O <=> Nitrate + Reduced acceptor (R00798, EC 1.7.99.-). Catalysed by assimilatory nitrate reductase electron transfer subunit: UA75_09350; assimilatory nitrate reductase catalytic subunit: UA75_09355.
2) Nitrite => Ammonia. Ammonia + 3 NAD+ + 2 H2O <=> Nitrite + 3 NADH + 3 H+ (R00787, EC 1.7.1.15). Catalysed by nitrite reductase (NADH) large subunit: UA75_09340; nitrite reductase (NADH) small subunit: UA75_09335.

[Further reactions]
- Ammonia => L-Glutamine. ATP + L-Glutamate + Ammonia <=> ADP + Orthophosphate + L-Glutamine (R00253, EC 6.3.1.2). Catalysed by glutamine synthetase: UA75_25690, UA75_25740.
- L-Glutamate <=> Ammonia. L-Glutamate + NAD+ + H2O <=> 2-Oxoglutarate + Ammonia + NADH + H+ (R00243, EC 1.4.1.2, 1.4.1.3). Catalysed by glutamate dehydrogenase (NAD(P)+): UA75_06905; glutamate dehydrogenase: UA75_07850.
- L-Glutamate <=> Ammonia. L-Glutamate + NADP+ + H2O <=> 2-Oxoglutarate + Ammonia + NADPH + H+ (R00248, EC 1.4.1.13, 1.4.1.3). Catalysed by glutamate dehydrogenase (NAD(P)+): UA75_06905; glutamate synthase (NADPH) large chain: UA75_21820; glutamate synthase (NADPH) small chain: UA75_21815.
- L-Glutamine => L-Glutamate. 2 L-Glutamate + NADP+ <=> L-Glutamine + 2-Oxoglutarate + NADPH + H+ (R00114, EC 1.4.1.13). Catalysed by glutamate synthase (NADPH) large chain: UA75_21820; glutamate synthase (NADPH) small chain: UA75_21815.
- CO2 => HCO3-. HCO3- + H+ <=> CO2 + H2O (R10092, EC 4.2.1.1). Catalysed by carbonic anhydrase: UA75_08945, UA75_16155, UA75_21755.

[Other genes on the map]
- UA75_09345: nitrate/nitrite transporter [K02575]
